Organism: Musa acuminata
Source: MapMan bin assignment (PLAZA 5.0)

Genes assigned to this bin (7):
Ma03_g18020, Ma05_g01770, Ma06_g22990, Ma06_g26040, Ma06_g30310, Ma08_g29420, Ma09_g07650

MapMan bin: Protein homeostasis > ubiquitin-proteasome system > ubiquitin-fold protein conjugation > ubiquitin conjugation (ubiquitylation) > ubiquitin-ligase E3 activities > RBR-type E3 ligase activities > E3 ubiquitin ligase (RBR-Ariadne)
Identifier: 19.2.2.1.4.4.1
Parent bin: Protein homeostasis > ubiquitin-proteasome system > ubiquitin-fold protein conjugation > ubiquitin conjugation (ubiquitylation) > ubiquitin-ligase E3 activities > RBR-type E3 ligase activities
